Organism: Vaccinium macrocarpon
Source: MapMan bin assignment (PLAZA 5.0)

Core components (4):
vmacro08167, vmacro15476, vmacro19999, vmacro16426

Components (12):
vmacro02998, vmacro03828, vmacro05137, vmacro06938, vmacro07387, vmacro11445, vmacro12686, vmacro12830, vmacro14143, vmacro16253, vmacro17340, vmacro18023

Recruitment to (1):
vmacro05088

MapMan bin: RNA processing > pre-mRNA splicing > spliceosome-associated non-snRNP MOS4-associated complex (MAC)
Identifier: 16.2.5
Parent bin: RNA processing > pre-mRNA splicing
Child terms with annotated genes: RNA processing > pre-mRNA splicing > spliceosome-associated non-snRNP MOS4-associated complex (MAC) > core components (4); RNA processing > pre-mRNA splicing > spliceosome-associated non-snRNP MOS4-associated complex (MAC) > associated components (12); RNA processing > pre-mRNA splicing > spliceosome-associated non-snRNP MOS4-associated complex (MAC) > recruitment to spliceosome (1)
